L-isoleucine biosynthesis in Polaribacter vadi

Class: Amino-acid biosynthesis. Proteins placed by automatic annotation (unreviewed entries).

Sub-pathway: 2-oxobutanoate from L-threonine
Step 1 of 1: threonine ammonia-lyase (EC 4.3.1.19). Genes: ilvA (LPB3_00195, A0A1B8U411)
  L-threonine = 2-oxobutanoate + NH4(+) [RHEA:22108]

Sub-pathway: L-isoleucine from 2-oxobutanoate
Step 1 of 4: acetolactate synthase (EC 2.2.1.6). Genes: LPB3_00185 (A0A1B8U3I9), LPB3_00180 (A0A1B8U3J9)
  2 pyruvate + H(+) = (2S)-2-acetolactate + CO2 [RHEA:25249]
Step 2 of 4: ketol-acid reductoisomerase (NADP(+)) (EC 1.1.1.86); ketol-acid reductoisomerase [NAD(P)(+)] (EC 1.1.1.383). Genes: ilvC (LPB3_00190, A0A1B8U3L2)
  (2R)-2,3-dihydroxy-3-methylbutanoate + NADP(+) = (2S)-2-acetolactate + NADPH + H(+) [RHEA:22068]
  (2R,3R)-2,3-dihydroxy-3-methylpentanoate + NADP(+) = (S)-2-ethyl-2-hydroxy-3-oxobutanoate + NADPH + H(+) [RHEA:13493]
Step 3 of 4: dihydroxy-acid dehydratase (EC 4.2.1.9). Genes: ilvD (LPB3_00175, A0A1B8U3P7)
  (2R,3R)-2,3-dihydroxy-3-methylpentanoate = (S)-3-methyl-2-oxopentanoate + H2O [RHEA:27694]
  (2R)-2,3-dihydroxy-3-methylbutanoate = 3-methyl-2-oxobutanoate + H2O [RHEA:24809]
Step 4 of 4: branched-chain-amino-acid transaminase (EC 2.6.1.42). Genes: LPB3_05120 (A0A1B8TYW1)
  L-valine + 2-oxoglutarate = 3-methyl-2-oxobutanoate + L-glutamate [RHEA:24813]
  L-isoleucine + 2-oxoglutarate = (S)-3-methyl-2-oxopentanoate + L-glutamate [RHEA:24801]
  L-leucine + 2-oxoglutarate = 4-methyl-2-oxopentanoate + L-glutamate [RHEA:18321]
